A KEGG organism pathway
Organism: Clavelina lepadiformis (light-bulb sea squirt) (Eukaryotes > Animals > other Chordates > Tunicates)
Projected from a reference pathway through KEGG orthologs, so not all of it need apply to this organism.
Only part of this genome's gene assignments is listed here.

[Reaction sequence 1]
Step 1: L-Tyrosine => 3-Iodo-L-tyrosine. Hydroiodic acid + 3-Iodo-L-tyrosine <=> Iodine + L-Tyrosine (R03539, EC 1.11.1.8). Catalysed by thyroid peroxidase: 143460984.
Step 2: 3-Iodo-L-tyrosine => 3,5-Diiodo-L-tyrosine. Hydroiodic acid + 3,5-Diiodo-L-tyrosine <=> 3-Iodo-L-tyrosine + Iodine (R03973, EC 1.11.1.8). Catalysed by thyroid peroxidase: 143460984.
Step 3: 3,5-Diiodo-L-tyrosine => Triiodothyronine. 3-Iodo-L-tyrosine + 3,5-Diiodo-L-tyrosine + Hydrogen peroxide <=> Triiodothyronine + Dehydroalanine + 2 H2O (R03953, EC 1.11.1.8). Catalysed by thyroid peroxidase: 143460984.
Step 4: From the product of step 2: 3,5-Diiodo-L-tyrosine => Thyroxine. 2 3,5-Diiodo-L-tyrosine + Hydrogen peroxide <=> Thyroxine + Dehydroalanine + 2 H2O (R03208, EC 1.11.1.8). Catalysed by thyroid peroxidase: 143460984.

[Reaction sequence 2 (genes listed for only part of it)]
Step 1: L-Tyrosine => 3,4-Dihydroxy-L-phenylalanine. L-Tyrosine + Oxygen <=> 3,4-Dihydroxy-L-phenylalanine + H2O (R00731, EC 1.14.18.1). Catalysed by tyrosinase: 143465786. Alternatively: Tetrahydrobiopterin + L-Tyrosine + Oxygen <=> 3,4-Dihydroxy-L-phenylalanine + Dihydrobiopterin + H2O (R01815, EC 1.14.16.2). Catalysed by tyrosine 3-monooxygenase: 143444297.
Step 2: 3,4-Dihydroxy-L-phenylalanine => Dopamine. 3,4-Dihydroxy-L-phenylalanine <=> Dopamine + CO2 (R02080, EC 4.1.1.28). Catalysed by aromatic-L-amino-acid/L-tryptophan decarboxylase: 143445175, 143470783.
Step 3: Dopamine => L-Noradrenaline. Dopamine + 2 Ascorbate + Oxygen <=> L-Noradrenaline + 2 Monodehydroascorbate + H2O (R02535, EC 1.14.17.1). Catalysed by dopamine beta-monooxygenase: 143470561.
Step 4: L-Noradrenaline => L-Adrenaline. Reaction R02533.

[Reaction sequence 3 (genes listed for only part of it)]
Step 1: L-Tyrosine <=> 3-(4-Hydroxyphenyl)pyruvate. L-Tyrosine + 2-Oxoglutarate <=> 3-(4-Hydroxyphenyl)pyruvate + L-Glutamate (R00734, EC 2.6.1.1, 2.6.1.5). Catalysed by tyrosine aminotransferase: 143465433; aspartate aminotransferase, mitochondrial: 143462543; bifunctional aspartate aminotransferase and glutamate/aspartate-prephenate aminotransferase: 143465403.
Step 2: 3-(4-Hydroxyphenyl)pyruvate => Homogentisate. Reaction R02521.
Step 3: Homogentisate => 4-Maleylacetoacetate. Homogentisate + Oxygen <=> 4-Maleylacetoacetate (R02519, EC 1.13.11.5). Catalysed by homogentisate 1,2-dioxygenase: 143463536.
Step 4: 4-Maleylacetoacetate <=> 4-Fumarylacetoacetate (R03181, EC 5.2.1.2). Catalysed by maleylacetoacetate isomerase: 143468545.
Step 5: 4-Fumarylacetoacetate => Acetoacetate + Fumarate. Acetoacetate + Fumarate <=> 4-Fumarylacetoacetate + H2O (R01364, EC 3.7.1.2). Catalysed by fumarylacetoacetase: 143446942.

[Further reactions]
- 5,6-Dihydroxyindole-2-carboxylate => 5,6-Indolequinone-2-carboxylic acid. 2 5,6-Dihydroxyindole-2-carboxylate + Oxygen <=> 2 5,6-Indolequinone-2-carboxylic acid + 2 H2O (R08965, EC 1.14.18.-). Catalysed by tyrosinase-related protein 1: 143459975.
- 5,6-Dihydroxyindole => Indole-5,6-quinone. 2 5,6-Dihydroxyindole + Oxygen <=> 2 Indole-5,6-quinone + 2 H2O (R04884, EC 1.14.18.1). Catalysed by tyrosinase: 143465786.
- L-Tyrosine => Tyramine. L-Tyrosine <=> Tyramine + CO2 (R00736, EC 4.1.1.28). Catalysed by aromatic-L-amino-acid/L-tryptophan decarboxylase: 143445175, 143470783.
- 3-Fumarylpyruvate => Pyruvate + Fumarate. 3-Fumarylpyruvate + H2O <=> Fumarate + Pyruvate (R01085, EC 3.7.1.5). Catalysed by acylpyruvate hydrolase: 143464461.
- L-Tyrosine => Dopaquinone. 3,4-Dihydroxy-L-phenylalanine + L-Tyrosine + Oxygen <=> Dopaquinone + 3,4-Dihydroxy-L-phenylalanine + H2O (R02078, EC 1.14.18.1). Catalysed by tyrosinase: 143465786.
- 3,4-Dihydroxyphenylethyleneglycol <=> 3,4-Dihydroxymandelaldehyde. 3,4-Dihydroxyphenylethyleneglycol + NAD+ <=> 3,4-Dihydroxymandelaldehyde + NADH + H+ (R04880, EC 1.1.1.1). Catalysed by S-(hydroxymethyl)glutathione dehydrogenase / alcohol dehydrogenase: 143460207.

The pathway described above: Tyrosine metabolism - Clavelina lepadiformis (light-bulb sea squirt)
KEGG pathway clep00350
Class: Metabolism > Amino acid metabolism

[Modules complete in this genome]
- Thyroid hormone biosynthesis, tyrosine => triiodothyronine/thyroxine (M00043)
